MapMan bin: Chromatin organisation > chromatin structure
Species: Triticum aestivum
Database: MapMan bin assignment (PLAZA 5.0)
Identifier: 12.1
Parent bin: Chromatin organisation
Child terms with annotated genes: Chromatin organisation > chromatin structure > DNA wrapping (523); Chromatin organisation > chromatin structure > DNA bridging (23); Chromatin organisation > chromatin structure > DNA bending (21); Chromatin organisation > chromatin structure > structure modulation (9)

Chromatin organisation > chromatin structure > DNA wrapping (523):
H2A-9, LOC123041829, LOC123041830, LOC123041838, LOC123042127, LOC123042131, LOC123042671, LOC123044132, LOC123044613, LOC123045436, LOC123045447, LOC123045564, LOC123045621, LOC123046220, LOC123046419, LOC123046420, LOC123049122, LOC123049794, LOC123049795, LOC123049796, LOC123050861, LOC123051161, LOC123052487, LOC123052488, LOC123053082,
LOC123053099, LOC123053117, LOC123053276, LOC123053409, LOC123053464, LOC123055892, LOC123056226, LOC123057731, LOC123057944, LOC123058500, LOC123059133, LOC123059234, LOC123059711, LOC123060340, LOC123060632, LOC123060633, LOC123062463, LOC123062534, LOC123062714, LOC123063726, LOC123064930, LOC123064940, LOC123064951, LOC123064961, LOC123065019,
LOC123065145, LOC123065156, LOC123065167, LOC123065295, LOC123065861, LOC123065905, LOC123065907, LOC123067059, LOC123067631, LOC123068642, LOC123068827, LOC123069250, LOC123071359, LOC123071360, LOC123072878, LOC123074083, LOC123074686, LOC123074963, LOC123075970, LOC123076692, LOC123077165, LOC123077257, LOC123077766, LOC123077767, LOC123079607,
LOC123079622, LOC123079691, LOC123079692, LOC123079871, LOC123081037, LOC123083067, LOC123084869, LOC123084870, LOC123085076, LOC123085172, LOC123085475, LOC123085477, LOC123085479, LOC123085480, LOC123087709, LOC123088195, LOC123088199, LOC123088208, LOC123090912, LOC123091819, LOC123092566, LOC123092567, LOC123092980, LOC123093830, LOC123093840,
LOC123094127, LOC123094377, LOC123094949, LOC123095199, LOC123095942, LOC123097181, LOC123097193, LOC123097868, LOC123097869, LOC123098070, LOC123098255, LOC123098485, LOC123099032, LOC123099500, LOC123102001, LOC123102258, LOC123104024, LOC123104397, LOC123104715, LOC123104718, LOC123104983, LOC123104999, LOC123105257, LOC123105279, LOC123105570,
LOC123108064, LOC123108116, LOC123108162, LOC123110435, LOC123110487, LOC123111760, LOC123112027, LOC123112253, LOC123112712, LOC123112994, LOC123113001, LOC123113032, LOC123113275, LOC123113293, LOC123113660, LOC123113876, LOC123115855, LOC123117244, LOC123117254, LOC123117269, LOC123117323, LOC123117395, LOC123118736, LOC123119124, LOC123119440,
LOC123119852, LOC123121324, LOC123121772, LOC123122190, LOC123122506, LOC123122512, LOC123122543, LOC123122788, LOC123123391, LOC123123408, LOC123124718, LOC123124824, LOC123125541, LOC123125743, LOC123125796, LOC123125847, LOC123125859, LOC123125860, LOC123125929, LOC123129065, LOC123129766, LOC123129777, LOC123129797, LOC123129807, LOC123130072,
LOC123130073, LOC123130177, LOC123130221, LOC123130534, LOC123130800, LOC123131711, LOC123131712, LOC123131713, LOC123131714, LOC123131715, LOC123131716, LOC123131717, LOC123131718, LOC123131738, LOC123131739, LOC123131742, LOC123131749, LOC123131817, LOC123131819, LOC123131820, LOC123131838, LOC123131852, LOC123131853, LOC123131854, LOC123131855,
LOC123131856, LOC123131861, LOC123131862, LOC123131936, LOC123131994, LOC123131997, LOC123132238, LOC123132240, LOC123132552, LOC123133300, LOC123133429, LOC123133449, LOC123133472, LOC123133487, LOC123133488, LOC123133490, LOC123133491, LOC123133492, LOC123133494, LOC123133502, LOC123133571, LOC123133572, LOC123134870, LOC123134900, LOC123135556,
LOC123135557, LOC123135559, LOC123135560, LOC123135562, LOC123135563, LOC123135564, LOC123135565, LOC123135593, LOC123135594, LOC123135616, LOC123135763, LOC123135764, LOC123135768, LOC123135770, LOC123135772, LOC123135794, LOC123135795, LOC123135797, LOC123135798, LOC123135799, LOC123135801, LOC123135812, LOC123135813, LOC123135819, LOC123136040,
LOC123136042, LOC123136072, LOC123136168, LOC123136230, LOC123136284, LOC123136287, LOC123136518, LOC123136541, LOC123136793, LOC123137802, LOC123138730, LOC123138743, LOC123138798, LOC123139946, LOC123140900, LOC123140956, LOC123142483, LOC123142494, LOC123142504, LOC123142541, LOC123142757, LOC123142768, LOC123142780, LOC123142801, LOC123142897,
LOC123143129, LOC123143132, LOC123143133, LOC123143136, LOC123143137, LOC123143138, LOC123143162, LOC123143166, LOC123143167, LOC123143170, LOC123143251, LOC123143291, LOC123143329, LOC123143334, LOC123143336, LOC123143337, LOC123143338, LOC123143343, LOC123143344, LOC123143346, LOC123143348, LOC123143640, LOC123143786, LOC123143789, LOC123144137,
LOC123145117, LOC123145258, LOC123145808, LOC123146235, LOC123147295, LOC123148483, LOC123148838, LOC123148839, LOC123148841, LOC123148842, LOC123148852, LOC123149322, LOC123149323, LOC123149325, LOC123149864, LOC123149915, LOC123150061, LOC123150186, LOC123150701, LOC123150820, LOC123151750, LOC123151991, LOC123154024, LOC123154029, LOC123154129,
LOC123154467, LOC123156021, LOC123157000, LOC123157145, LOC123157343, LOC123157517, LOC123158925, LOC123159021, LOC123160271, LOC123160486, LOC123160574, LOC123160722, LOC123160991, LOC123161088, LOC123161110, LOC123161248, LOC123161304, LOC123161338, LOC123161411, LOC123161499, LOC123161516, LOC123161607, LOC123161647, LOC123161694, LOC123161708,
LOC123161791, LOC123161805, LOC123162593, LOC123163074, LOC123164199, LOC123165306, LOC123165445, LOC123165654, LOC123165814, LOC123165882, LOC123166098, LOC123166391, LOC123166502, LOC123166703, LOC123166876, LOC123166919, LOC123166920, LOC123167174, LOC123167447, LOC123168063, LOC123168468, LOC123168552, LOC123168782, LOC123168885, LOC123168964,
LOC123169031, LOC123169152, LOC123169359, LOC123169758, LOC123169919, LOC123170524, LOC123172808, LOC123172832, LOC123172833, LOC123172963, LOC123172973, LOC123175969, LOC123176104, LOC123177165, LOC123180015, LOC123180017, LOC123181438, LOC123181537, LOC123181786, LOC123181788, LOC123181789, LOC123182165, LOC123182269, LOC123182278, LOC123182314,
LOC123182808, LOC123182809, LOC123182822, LOC123182823, LOC123182824, LOC123182870, LOC123182871, LOC123183035, LOC123186133, LOC123187371, LOC123187377, LOC123188138, LOC123188368, LOC123188370, LOC123189192, LOC123189368, LOC123189853, LOC123190155, LOC543183, LOC543185, LOC543489, LOC732712, LOC732714, TraesCS1A03G0194200, TraesCS1A03G0510800,
TraesCS1A03G0595700, TraesCS1A03G0723200, TraesCS1A03G0723300, TraesCS1A03G0730200, TraesCS1A03G0730300, TraesCS1A03G0730400, TraesCS1A03G0737200, TraesCS1A03G0893900, TraesCS1A03G0894000, TraesCS1A03G0987900, TraesCS1A03G1027900, TraesCS1B03G0825700, TraesCS1B03G0841400, TraesCS1B03G0976000, TraesCS1B03G1024600, TraesCS1B03G1024700, TraesCS1B03G1030600, TraesCS1B03G1051200, TraesCS1D03G0632100, TraesCS1D03G0632200, TraesCS1D03G0686900, TraesCS1D03G0687000, TraesCS1D03G0694100, TraesCS1D03G0694200, TraesCS1D03G0852900,
TraesCS1D03G0856100, TraesCS1D03G0860700, TraesCS2A03G0425200, TraesCS2A03G0776000, TraesCS2A03G0948500, TraesCS2A03G0996900, TraesCS2A03G0999600, TraesCS2A03G0999700, TraesCS2B03G0553400, TraesCS2D03G0889700, TraesCS2D03G0935900, TraesCS2D03G1049800, TraesCS3A03G0165800, TraesCS3A03G0196000, TraesCS3A03G0843400, TraesCS3A03G0850700, TraesCS3A03G1264700, TraesCS3B03G0058500, TraesCS3B03G0400400, TraesCS3B03G0770900, TraesCS3B03G1018000, TraesCS3D03G0213400, TraesCS3D03G0773600, TraesCS3D03G1154400, TraesCS4A03G0057600,
TraesCS4A03G0780000, TraesCS4B03G0617600, TraesCS4B03G0911400, TraesCS4B03G0911500, TraesCS4D03G0502300, TraesCS5A03G0033300, TraesCS5A03G0033400, TraesCS5A03G0033500, TraesCS5A03G0033600, TraesCS5A03G0033700, TraesCS5A03G0033800, TraesCS5A03G0033900, TraesCS5A03G0034000, TraesCS5A03G0247700, TraesCS5A03G0559600, TraesCS5A03G0835700, TraesCS5A03G0850500, TraesCS5A03G1082200, TraesCS5B03G0161200, TraesCS5B03G0873600, TraesCS5B03G0873700, TraesCS5B03G1166100, TraesCS5B03G1285600, TraesCS5D03G0523600, TraesCS5D03G0798700,
TraesCS6A03G0085000, TraesCS6A03G0140800, TraesCS6A03G0170500, TraesCS6B03G0129500, TraesCS6B03G0130800, TraesCS6D03G0079600, TraesCS6D03G0079800, TraesCS6D03G0096100, TraesCS7A03G0988800, TraesCS7A03G1052900, TraesCS7A03G1210800, TraesCS7A03G1217100, TraesCS7A03G1217200, TraesCS7A03G1217300, TraesCS7B03G0898700, TraesCS7B03G1061300, TraesCS7B03G1061500, TraesCS7B03G1062200, TraesCS7D03G0259100, TraesCSU03G0216500, TraesCSU03G0216600, TraesCSU03G0216700, TraesCSU03G0216800

Chromatin organisation > chromatin structure > DNA bridging (23):
- LOC606310 (histone H1-like)
- TraesCS2A03G0957300
- LOC123151443 (histone H1)
- LOC123054116 (histone H1-like)
- LOC123168953 (histone H1)
- LOC123150678 (histone H1)
- LOC123113726 (histone H1-like)
- LOC123190008 (histone H1)
- LOC123054118 (histone H1-like)
- LOC123083199 (histone H1)
- LOC123190009 (histone H1)
- LOC123113720 (histone H1-like)
- LOC123190010 (histone H1-like)
- LOC123113718 (histone H1-like)
- LOC123041755 (histone H1)
- LOC123105439 (histone H1-like)
- LOC123046248 (histone H1-like)
- LOC123123232 (histone H1-like)
- LOC123113721 (histone H1-like)
- LOC606312 (histone H1-like)
- LOC123123238 (histone H1-like)
- LOC606309 (histone H1-like)
- LOC123049716 (histone H1)

Chromatin organisation > chromatin structure > DNA bending (21):
- LOC123046306 (DNA-binding protein MNB1B)
- LOC123190342 (high mobility group B protein 6)
- TraesCS3B03G0702000
- LOC123144497 (high mobility group B protein 9)
- TraesCS3A03G0624700
- LOC780567 (DNA-binding protein MNB1B)
- LOC123122536 (HMG1/2-like protein)
- LOC123104735 (HMG1/2-like protein)
- LOC123127965 (high mobility group B protein 4)
- LOC123168925 (high mobility group B protein 7)
- LOC123157306 (high mobility group B protein 7)
- LOC123164656 (HMG1/2-like protein)
- LOC123080756 (high mobility group B protein 4)
- LOC123046610 (high mobility group B protein 6)
- LOC123127383 (high mobility group B protein 9)
- LOC123113020 (HMG1/2-like protein)
- LOC123137661 (high mobility group B protein 4)
- LOC123151273 (high mobility group B protein 7)
- LOC123137041 (high mobility group B protein 9)
- LOC123078748 (high mobility group B protein 14)
- LOC123145063 (HMG1/2-like protein)

Chromatin organisation > chromatin structure > structure modulation (9):
LOC123059866, LOC123063153, LOC123068241, LOC123072057, LOC123076801, LOC123080343, LOC123085826, LOC123091840, LOC123097261
